Organism: Cucumis sativus
Source: MapMan bin assignment (MapMan store resource 536)

Genes assigned to this bin (3):
- csav3_2g004020
- csav3_2g013690
- csav3_3g012640

MapMan bin: Chromatin organisation > post-translational histone modification > PRC1 bifunctional histone ubiquitination and methylation reader complex > core components > modification writer component BMI1
Identifier: 12.3.4.1.1
Parent bin: Chromatin organisation > post-translational histone modification > PRC1 bifunctional histone ubiquitination and methylation reader complex > core components
